Organism: Brachypodium distachyon
Source: MapMan bin assignment (PLAZA 5.0)

Genes assigned to this bin (1):
- LOC100829783 (deoxynucleoside triphosphate triphosphohydrolase SAMHD1 homolog)

MapMan bin: Nucleotide metabolism > deoxynucleotides > catabolism > deoxyguanidine triphosphatase (VEN4)
Identifier: 6.3.3.3
Parent bin: Nucleotide metabolism > deoxynucleotides > catabolism
